# Methane metabolism - Neotabrizicola shimadae
KEGG pathway nsm00680
Organism: Neotabrizicola shimadae (Prokaryotes > Bacteria > Alphaproteobacteria > Neotabrizicola)
The steps and any description are KEGG's general ones. This genome's genes are matched to them by orthology.
Class: Metabolism > Energy metabolism

[Serine biosynthesis, glycerate-3P => serine (module M00020, complete in this genome)]
Step 1: 3-Phospho-D-glycerate => 3-Phosphonooxypyruvate. 3-Phospho-D-glycerate + NAD+ <=> 3-Phosphonooxypyruvate + NADH + H+ (R01513, EC 1.1.1.95). Catalysed by D-3-phosphoglycerate dehydrogenase / 2-oxoglutarate reductase: JO391_14380.
Step 2: 3-Phosphonooxypyruvate => O-Phospho-L-serine. O-Phospho-L-serine + 2-Oxoglutarate <=> 3-Phosphonooxypyruvate + L-Glutamate (R04173, EC 2.6.1.52). Catalysed by phosphoserine aminotransferase: JO391_14375.
Step 3: O-Phospho-L-serine => L-Serine. O-Phospho-L-serine + H2O <=> L-Serine + Orthophosphate (R00582, EC 3.1.3.3). Catalysed by phosphoserine phosphatase: serB (JO391_14370).

[Formaldehyde assimilation, serine pathway (module M00346, partly present)]
Step 1: Glycine => L-Serine. 5,10-Methylenetetrahydrofolate + Glycine + H2O <=> Tetrahydrofolate + L-Serine (R00945, EC 2.1.2.1). Catalysed by glycine hydroxymethyltransferase: JO391_13205, JO391_14005.
Step 2: L-Serine => Hydroxypyruvate. L-Serine + Glyoxylate <=> Hydroxypyruvate + Glycine (R00588, EC 2.6.1.45). Catalysed by alanine-glyoxylate transaminase / serine-glyoxylate transaminase / serine-pyruvate transaminase: JO391_00320, JO391_08775.
Step 3: Hydroxypyruvate => D-Glycerate. Reaction R01388. No gene is listed for this step.
Step 4: D-Glycerate => 2-Phospho-D-glycerate. D-Glycerate + ATP <=> 2-Phospho-D-glycerate + ADP (R08572, EC 2.7.1.165). Catalysed by glycerate 2-kinase: JO391_02905.
Step 5: 2-Phospho-D-glycerate <=> Phosphoenolpyruvate. 2-Phospho-D-glycerate <=> Phosphoenolpyruvate + H2O (R00658, EC 4.2.1.11). Catalysed by enolase 1/2/3: eno (JO391_05285).
Step 6: Phosphoenolpyruvate => Oxaloacetate. Reaction R00345. No gene is listed for this step.
Step 7: Oxaloacetate => (S)-Malate. (S)-Malate + NAD+ <=> Oxaloacetate + NADH + H+ (R00342, EC 1.1.1.37). Catalysed by malate dehydrogenase: mdh (JO391_19950).
Step 8: (S)-Malate => L-Malyl-CoA. ATP + (S)-Malate + CoA <=> ADP + Orthophosphate + L-Malyl-CoA (R01256, EC 6.2.1.9). Catalysed by malate-CoA ligase subunit alpha: sucD (JO391_00305); malate-CoA ligase subunit beta: JO391_00310.
Step 9: L-Malyl-CoA => Glyoxylate. L-Malyl-CoA <=> Acetyl-CoA + Glyoxylate (R00473, EC 4.1.3.24). Catalysed by malyl-CoA/(S)-citramalyl-CoA lyase: JO391_12675, JO391_00315.
Step 10: Glyoxylate => Glycine. Reaction R00588 (JO391_00320, JO391_08775), as in step 2 of module M00346.

[Further reactions]
- Acetate <=> Acetyl phosphate. ATP + Acetate <=> ADP + Acetyl phosphate (R00315, EC 2.7.2.1). Catalysed by acetate kinase: JO391_00265, JO391_11150.
- Acetate <=> Acetyl-CoA. ATP + Acetate + CoA <=> AMP + Diphosphate + Acetyl-CoA (R00235, EC 6.2.1.1). Catalysed by acetyl-CoA synthetase: acs (JO391_19320).
- (2R)-3-Sulfolactate => 3-Sulfopyruvate. (2R)-3-Sulfolactate + NAD+ <=> 3-Sulfopyruvate + NADH + H+ (R07136, EC 1.1.1.37). Catalysed by malate dehydrogenase: mdh.
- Trimethylamine => 2-(Methylthio)ethanesulfonate. Trimethylamine + Coenzyme M <=> 2-(Methylthio)ethanesulfonate + Dimethylamine (R09124, EC 2.1.1.250). Catalysed by trimethylamine---corrinoid protein Co-methyltransferase: JO391_06650, JO391_07170, JO391_07215, JO391_09275, JO391_12085.
- Glycerone phosphate <=> D-Fructose 1,6-bisphosphate. D-Fructose 1,6-bisphosphate <=> Glycerone phosphate + D-Glyceraldehyde 3-phosphate (R01068, EC 4.1.2.13). Catalysed by fructose-bisphosphate aldolase, class I: JO391_05125.
- D-Fructose 1,6-bisphosphate => D-Fructose 6-phosphate. D-Fructose 1,6-bisphosphate + H2O <=> D-Fructose 6-phosphate + Orthophosphate (R00762, EC 3.1.3.11). Catalysed by fructose-1,6-bisphosphatase II / sedoheptulose-1,7-bisphosphatase: glpX (JO391_02945).
- D-Fructose 6-phosphate => D-Fructose 1,6-bisphosphate. ATP + D-Fructose 6-phosphate <=> ADP + D-Fructose 1,6-bisphosphate (R00756, EC 2.7.1.11). Catalysed by 6-phosphofructokinase 2: JO391_01440.
- L-Serine => 5,10-Methylenetetrahydromethanopterin. L-Serine + 5,6,7,8-Tetrahydromethanopterin <=> 5,10-Methylenetetrahydromethanopterin + Glycine + H2O (R09099, EC 2.1.2.1). Catalysed by glycine hydroxymethyltransferase: JO391_13205, JO391_14005.
- 2-Phospho-D-glycerate <=> 3-Phospho-D-glycerate (R01518, EC 5.4.2.12). Catalysed by 2,3-bisphosphoglycerate-independent phosphoglycerate mutase: JO391_15840.
- Formate => CO2. Formate + NAD+ <=> H+ + CO2 + NADH (R00519, EC 1.17.1.9). Catalysed by formate dehydrogenase major subunit: fdhF (JO391_01705); formate dehydrogenase iron-sulfur subunit: JO391_01715; formate dehydrogenase subunit delta: JO391_01695; formate dehydrogenase subunit gamma: JO391_01720.
- Pyruvate => Phosphoenolpyruvate. ATP + Pyruvate + H2O <=> AMP + Phosphoenolpyruvate + Orthophosphate (R00199, EC 2.7.9.2). Catalysed by pyruvate, water dikinase: JO391_15225, JO391_15230.
- Coenzyme F420 => Reduced coenzyme F420. Coenzyme F420 + Hydrogen <=> Reduced coenzyme F420 (R03025, EC 1.12.98.1). Catalysed by coenzyme F420 hydrogenase subunit beta: JO391_16005.
- S-(Hydroxymethyl)glutathione => S-Formylglutathione. S-(Hydroxymethyl)glutathione + NAD+ <=> S-Formylglutathione + NADH + H+ (R06983, EC 1.1.1.284). Catalysed by S-(hydroxymethyl)glutathione dehydrogenase / alcohol dehydrogenase: JO391_15525.
- S-Formylglutathione => Formate. S-Formylglutathione + H2O <=> Formate + Glutathione (R00527, EC 3.1.2.12). Catalysed by S-formylglutathione hydrolase: fghA (JO391_14525).
- N-Methyl-L-glutamate => Formaldehyde. N-Methyl-L-glutamate + Acceptor + H2O <=> L-Glutamate + Formaldehyde + Reduced acceptor (R00609, EC 1.5.99.5). Catalysed by methylglutamate dehydrogenase subunit A: JO391_03000; methylglutamate dehydrogenase subunit B: JO391_03010; methylglutamate dehydrogenase subunit C: JO391_03015; methylglutamate dehydrogenase subunit D: JO391_03020.
- Dimethylamine => Methylamine. Dimethylamine + H2O + Electron-transferring flavoprotein <=> Methylamine + Formaldehyde + Reduced electron-transferring flavoprotein (R01588, EC 1.5.8.1). Catalysed by dimethylamine/trimethylamine dehydrogenase: JO391_14010, JO391_00855, JO391_09270.
- Trimethylamine => Dimethylamine. Trimethylamine + H2O + Electron-transferring flavoprotein <=> Dimethylamine + Formaldehyde + Reduced electron-transferring flavoprotein (R02511, EC 1.5.8.2). Catalysed by dimethylamine/trimethylamine dehydrogenase: JO391_14010, JO391_00855, JO391_09270.

[Modules complete in this genome]
- Serine biosynthesis, glycerate-3P => serine (M00020)
